Protein modification > lipidation > Cys-linked prenylation > type-I protein prenyltransferase heterodimer
Eucalyptus grandis, MapMan bin assignment (PLAZA 5.0)

Identifier: 18.3.2.1
Parent bin: Protein modification > lipidation > Cys-linked prenylation
Child terms with annotated genes: Protein modification > lipidation > Cys-linked prenylation > type-I protein prenyltransferase heterodimer > subunit alpha (4); Protein modification > lipidation > Cys-linked prenylation > type-I protein prenyltransferase heterodimer > subunit beta (2)

Protein modification > lipidation > Cys-linked prenylation > type-I protein prenyltransferase heterodimer > subunit alpha (4):
LOC104430492, LOC104433178, Eucgr.L02278, Eucgr.A00272

Protein modification > lipidation > Cys-linked prenylation > type-I protein prenyltransferase heterodimer > subunit beta (2):
- LOC104420895 (geranylgeranyl transferase type-1 subunit beta)
- LOC104419274 (protein farnesyltransferase subunit beta)
